Cell cycle organisation > DNA replication
Setaria viridis, MapMan bin assignment (PLAZA 5.0)

Identifier: 13.2
Parent bin: Cell cycle organisation
Child terms with annotated genes: Cell cycle organisation > DNA replication > preinitiation (24); Cell cycle organisation > DNA replication > initiation (14); Cell cycle organisation > DNA replication > elongation (33); Cell cycle organisation > DNA replication > maturation (8); Cell cycle organisation > DNA replication > telomere replication (15); Cell cycle organisation > DNA replication > endoreduplication (2)

Cell cycle organisation > DNA replication > preinitiation (24):
LOC117837668, LOC117858009, LOC117858658, LOC117833539, LOC117840589, LOC117855901, LOC117850493, Sevir.9G519400, Sevir.5G117800, LOC117862700, LOC117858819, LOC117848716, LOC117834238, LOC117835353, LOC117858582, LOC117855060, Sevir.3G409401, LOC117841401, Sevir.7G018905, LOC117843468, LOC117860545, LOC117849665, LOC117840877, LOC117853058

Cell cycle organisation > DNA replication > initiation (14):
- LOC117838795 (BRCT domain-containing protein At4g02110)
- LOC117842946 (DNA replication complex GINS protein PSF2)
- LOC117843495 (BRCT domain-containing protein At4g02110)
- LOC117845074 (uncharacterized LOC117845074)
- LOC117847278 (DNA replication complex GINS protein SLD5)
- LOC117847559 (uncharacterized LOC117847559)
- LOC117848320 (probable DNA helicase MCM8)
- LOC117853111 (DNA replication complex GINS protein SLD5)
- LOC117854277 (probable DNA helicase MCM9)
- LOC117857373 (uncharacterized LOC117857373)
- LOC117860728 (DNA replication complex GINS protein PSF3)
- LOC117861759 (DNA replication complex GINS protein PSF3)
- LOC117862651 (cell division control protein 45 homolog)
- LOC117866277 (cell division control protein 45 homolog)

Cell cycle organisation > DNA replication > elongation (33):
LOC117833023, LOC117833304, LOC117835137, LOC117835756, LOC117835970, LOC117839122, LOC117839294, LOC117839878, LOC117839996, LOC117840941, LOC117841457, LOC117841675, LOC117841991, LOC117842166, LOC117847380, LOC117849635, LOC117849636, LOC117850652, LOC117850988, LOC117852119, LOC117853810, LOC117854839, LOC117857704, LOC117858224, LOC117859634,
LOC117860628, LOC117862437, LOC117862588, LOC117863426, LOC117864501, LOC117865515, LOC117865817, LOC140223263

Cell cycle organisation > DNA replication > maturation (8):
LOC117838358 LOC117839461 LOC117848760 LOC117848879 LOC117862781 LOC117865514 LOC117865965 Sevir.7G336800

Cell cycle organisation > DNA replication > telomere replication (15):
LOC117837151 LOC117837503 LOC117838522 LOC117839014 LOC117840006 LOC117843659 LOC117843937 LOC117846537 LOC117848791 LOC117852540 LOC117852554 LOC117852682 LOC117858846 LOC117864310 LOC117864347

Cell cycle organisation > DNA replication > endoreduplication (2):
LOC117836121 LOC117846009
